Organism: Celerinatantimonas diazotrophica, genome GCF_914590485.1 (Gammaproteobacteria); 42 of 67 orthologous groups of one pathway present.

- DusA, tRNA-dihydrouridine synthase (COG0042; EC 1.3.1.91): LDO33_RS08615 (WP_131914216.1, 311 aa), LDO33_RS15395 (WP_224054923.1, 335 aa), LDO33_RS16135 (WP_131912415.1, 316 aa)
- MiaA, tRNA A37 N6-isopentenylltransferase MiaA (COG0324; EC 2.5.1.75): LDO33_RS15785 (WP_131912477.1, 313 aa), LDO33_RS16935 (WP_131912281.1, 310 aa)
- MiaB, tRNA A37 methylthiotransferase MiaB (COG0621; EC 2.8.4.3): LDO33_RS12115 (WP_131911598.1, 476 aa)
- MiaE, tRNA isopentenyl-2-thiomethyl-A37 hydroxylase MiaE (COG4445): LDO33_RS04845 (WP_131913535.1, 253 aa)
- TsaB, tRNA A37 threonylcarbamoyladenosine modification protein TsaB (COG1214): LDO33_RS09560 (WP_131913417.1, 233 aa)
- TsaC, tRNA A37 threonylcarbamoyladenosine synthetase subunit TsaC/SUA5/YrdC (COG0009; EC 2.7.7.87): LDO33_RS02180 (WP_131914316.1, 184 aa), LDO33_RS10005 (WP_131913340.1, 206 aa)
- TsaD, tRNA A37 threonylcarbamoyltransferase TsaD (COG0533; EC 2.3.1.234): LDO33_RS15085 (WP_131912598.1, 337 aa)
- TsaE, tRNA A37 threonylcarbamoyladenosine biosynthesis protein TsaE (COG0802): LDO33_RS15800 (WP_131912475.1, 155 aa)
- TcdA, tRNA A37 threonylcarbamoyladenosine dehydratase (COG1179): LDO33_RS02605 (WP_131914034.1, 269 aa)
- Bud32, tRNA A37 threonylcarbamoyltransferase component Bud32 (COG3642): LDO33_RS01845 (WP_165872813.1, 244 aa), LDO33_RS08725 (WP_131914238.1, 248 aa)
- TrmB, tRNA G46 N7-methylase TrmB (COG0220; EC 2.1.1.33): LDO33_RS03970 (WP_224054984.1, 228 aa), LDO33_RS05790 (WP_131913700.1, 238 aa)
- TrmD, tRNA G37 N-methylase TrmD (COG0336; EC 2.1.1.228): LDO33_RS04610 (WP_131913918.1, 253 aa)
- MnmA, tRNA U34 2-thiouridine synthase MnmA/TrmU, contains the PP-loop ATPase domain (COG0482; EC 2.8.1.13): LDO33_RS08515 (WP_131914198.1, 370 aa)
- MnmC, tRNA U34 5-methylaminomethyl-2-thiouridine-forming methyltransferase MnmC (COG4121; EC 2.1.1.61): LDO33_RS10355 (WP_165872750.1, 670 aa)
- MnmE, tRNA U34 5-carboxymethylaminomethyl modifying GTPase MnmE/TrmE (COG0486): LDO33_RS00385 (WP_131913232.1, 454 aa)
- MnmG, tRNA U34 5-carboxymethylaminomethyl modifying enzyme MnmG/GidA (COG0445): LDO33_RS00455 (WP_131913219.1, 629 aa)
- PcnB, tRNA nucleotidyltransferase/poly(A) polymerase (COG0617; EC 2.7.7.72): LDO33_RS04015 (WP_317986196.1, 461 aa), LDO33_RS04515 (WP_131913900.1, 405 aa)
- QueA, S-adenosylmethionine:tRNA-ribosyltransferase-isomerase (queuine synthetase) (COG0809; EC 2.4.99.17): LDO33_RS07610 (WP_131912837.1, 360 aa)
- QueC, 7-cyano-7-deazaguanine synthase (queuosine biosynthesis) (COG0603; EC 6.3.4.20): LDO33_RS11525 (WP_131911494.1, 219 aa)
- QueD, 6-pyruvoyl-tetrahydropterin synthase (COG0720; EC 4.1.2.50): LDO33_RS08765 (WP_131914245.1, 290 aa)
- QueE, 7-carboxy-7-deazaguanine synthase NrdG/QueE (COG0602; EC:4.3.99.3): LDO33_RS10060 (WP_131913329.1, 163 aa), LDO33_RS11520 (WP_165872642.1, 222 aa)
- QueFC, NADPH-dependent 7-cyano-7-deazaguanine reductase QueF, C-terminal domain (COG0780; EC 1.7.1.13): LDO33_RS05910 (WP_131913724.1, 282 aa)
- QueG, Epoxyqueuosine reductase QueG (queuosine biosynthesis) (COG1600; EC 1.17.99.6): LDO33_RS15810 (WP_131912473.1, 377 aa)
- SpoU, tRNA G18 (ribose-2'-O)-methylase SpoU (COG0566; EC 2.1.1.34): LDO33_RS15560 (WP_131912516.1, 246 aa)
- TadA, tRNA(Arg) A34 adenosine deaminase TadA (COG0590; EC 3.5.4.33): LDO33_RS12680 (WP_263433807.1, 166 aa)
- RluF, tRNA(Tyr)-35 pseudouridylate synthase RluF (COG1187): LDO33_RS08520 (WP_131914199.1, 230 aa), LDO33_RS09990 (WP_131913342.1, 279 aa), LDO33_RS10880 (WP_131910941.1, 241 aa)
- Tgt, Queuine/archaeosine tRNA-ribosyltransferase (COG0343; EC 2.4.2.29): LDO33_RS07615 (WP_131912836.1, 381 aa)
- TilS, tRNA(Ile)-lysidine synthase TilS/MesJ or tRNA-C32 2-thiocytidine synthase TtcA (COG0037; EC 6.3.4.19;EC 2.8.1.-): LDO33_RS06055 (WP_131913753.1, 451 aa), LDO33_RS09330 (WP_131913458.1, 308 aa)
- Trm4, tRNA-C34 or C48 C5-methylase Trm4/Trm9 (COG0144; EC:2.1.1.229;EC 2.1.1.-): LDO33_RS02140 (WP_131914324.1, 432 aa), LDO33_RS09410 (WP_224054868.1, 475 aa)
- Trm7, tRNA-C32/G34 (ribose-2'-O)-methylase Trm7 (COG0293; EC 2.1.1.205): LDO33_RS13350 (WP_131911816.1, 209 aa)
- TrmA, tRNA/tmRNA/rRNA uracil-C5-methylase, TrmA/RlmC/RlmD family (COG2265; EC 2.1.1.35;EC 2.1.1.189;EC 2.1.1.190): LDO33_RS03235 (WP_131911466.1, 366 aa), LDO33_RS05300 (WP_165872768.1, 412 aa)
- TrmJ, tRNA-C32,U32 (ribose-2'-O)-methylase TrmJ or a related methyltransferase (COG0565; EC 2.1.1.200): LDO33_RS06120 (WP_131913104.1, 249 aa)
- CmoM, tRNA-U34 5-carboxymethoxyuridine methylase CmoM (COG2227; EC:2.1.1.-): LDO33_RS06480 (WP_131913038.1, 236 aa), LDO33_RS09020 (WP_131914291.1, 255 aa)
- TapT, tRNA-U47 aminocarboxypropyltransferase TapT (COG1187; EC:2.5.1.25): LDO33_RS08520 (WP_131914199.1, 230 aa), LDO33_RS09990 (WP_131913342.1, 279 aa), LDO33_RS10880 (WP_131910941.1, 241 aa)
- TrmL, tRNA(Leu) C34 or U34 (ribose-2'-O)-methylase TrmL, contains SPOUT domain (COG0219; EC 2.1.1.207): LDO33_RS03040 (WP_131914113.1, 154 aa), LDO33_RS14620 (WP_131912082.1, 164 aa)
- TrmN6, tRNA1(Val) A37 N6-methylase TrmN6 (COG4123; EC 2.1.1.223): LDO33_RS06835 (WP_131912976.1, 239 aa)
- TrmO, tRNA (Thr-GGU) A37 N6-methylase (COG1720; EC 2.1.1.-): LDO33_RS06075 (WP_131913757.1, 225 aa)
- TrmR, tRNA 5-hydroxyU34 O-methylase TrmR/YrrM (COG4122; EC 2.1.1.-): LDO33_RS10585 (WP_131911362.1, 192 aa), LDO33_RS15150 (WP_131912587.1, 226 aa)
- Trm14, tRNA-G6 N2-methylase Trm14 (COG0116; EC 2.1.1.256): LDO33_RS10185 (WP_131913304.1, 705 aa)
- TruA, tRNA-U38,U39,U40 pseudouridine synthase TruA (COG0101; EC 5.4.99.12): LDO33_RS10330 (WP_131913282.1, 261 aa)
- TruB, tRNA-U55 pseudouridine synthase TruB (COG0130; EC 5.4.99.25): LDO33_RS13295 (WP_131911808.1, 312 aa)
- TruD, tRNA(Glu) U13 pseudouridine synthase TruD (COG0585; EC 5.4.99.27): LDO33_RS05560 (WP_131913663.1, 340 aa)
Not found in this genome: Pcc1 (COG2892), Trm11 (COG1041), CCA1 (COG1746), Cgi121 (COG1617), Gcd14 (COG2519), Pus10 (COG1258), SEN2 (COG1676), SelU (COG2603), Tan1 (COG1818), Thg1 (COG4021), TiaS (COG1571), TmcA (COG1444), TmcAL (COG1323), Trl1 (COG5324), Trm5 (COG2520), TrmFO (COG1206), Dcm (COG0270), CmoB (COG0500), TrmK (COG2384), TrmY (COG1901), Trm1 (COG1867), Trm10 (COG2419), Tyw1 (COG0731), Tyw3 (COG1590),  (COG2117)

Pathway or system: tRNA modification.
